# Vradi01g05770 targets

Organism: Vigna radiata
Source: PlantRegMap
Method: promoter motif matches that lie in conserved elements or pass the FunTFBS conservation filter

Targets with a functional binding site (FunTFBS) (9):
Vradi03g07580, Vradi07g18610, Vradi05g00340, Vradi05g00350, Vradi06g04670, Vradi10g03430, Vradi03g00720, Vradi11g05090, Vradi0007s01070

Targets with a motif in a conserved element (18):
Vradi11g01300, Vradi11g01290, Vradi08g17300, Vradi07g17710, Vradi10g12050, Vradi07g28150, Vradi08g22060, Vradi02g00990, Vradi0134s00390, Vradi01g11760, Vradi02g13040, Vradi06g05440, Vradi09g00970, Vradi11g11530, Vradi06g15160, Vradi02g04300, Vradi10g04030, Vradi06g13330
